Target: Ergic1
Organism: Rattus norvegicus (translated from human by orthology)
Identifier: A0A8I5ZUU5

Regulation collected from pathway and interaction resources:
1. Creb1 (Cyclic AMP-responsive element-binding protein 1) activates Ergic1 [SPIKE; PMID 20864035]
2. A0A0G2JSI8 regulates transcription of Ergic1 [HTRIdb; PMID 20610535]